A KEGG organism pathway
Organism: Citrobacter youngae (Prokaryotes > Bacteria > Enterobacteria > Citrobacter)
Projected from a reference pathway through KEGG orthologs, so not all of it need apply to this organism.

Genes
CD187_03685: outer membrane channel protein TolC [K12340]
secD (CD187_18280): protein translocase subunit SecD [K03072]
secF (CD187_18275): protein translocase subunit SecF [K03074]
CD187_22770: protein translocase subunit SecE [K03073]
CD187_02695: preprotein translocase subunit SecG [K03075]
CD187_02040: preprotein translocase subunit SecY [K03076]
CD187_18285: preprotein translocase subunit YajC [K03210]
CD187_24165: membrane protein insertase YidC [K03217]
CD187_20035: preprotein translocase subunit SecA [K03070; EC 7.4.2.8]
CD187_20040: SecA regulator SecM [K13301]
CD187_01260: signal recognition particle-docking protein FtsY [K03110]
CD187_00650: protein-export protein SecB [K03071]
CD187_06250: signal recognition particle protein [K03106; EC 3.6.5.4]
CD187_23570: twin-arginine translocase subunit TatA [K03116]
tatB (CD187_23565): twin-arginine translocase subunit TatB [K03117]
tatC (CD187_23560): twin-arginine translocase subunit TatC [K03118]
CD187_17090: twin-arginine translocase subunit TatA [K03425]
CD187_12005: hypothetical protein [K11904]
CD187_12095: type IV secretion protein Rhs [K11904]
CD187_08580: Hcp1 family type VI secretion system effector [K11903]
CD187_03945: type VI secretion system-associated lipoprotein [K11906]

The pathway described above: Bacterial secretion system - Citrobacter youngae
KEGG pathway cyo03070
Class: Environmental Information Processing > Membrane transport

Gram-negative bacteria secrete a wide range of proteins whose functions include biogenesis of organelles, such as pilli and flagella, nutrient acquisition, virulence, and efflux of drugs and other toxins. Six distinct secretion systems have been shown to mediate protein export through the inner and outer membranes of Gram-negative bacteria. These pathways are highly conserved throughout the Gram-negative bacterial species. In Gram-positive bacteria, secreted proteins are commonly translocated across the single membrane by the Sec pathway or the two-arginine (Tat) pathway.
